Organism: Musa acuminata
Source: MapMan bin assignment (PLAZA 5.0)

Plastidial phosphoglucose isomerase (2):
Ma09_g14520, Ma10_g24940

Plastidial phosphoglucomutase (1):
Ma08_g15070

ADP-glucose pyrophosphorylase (7):
Ma03_g22640, Ma06_g28940, Ma01_g05380, Ma01_g00130, Ma04_g10600, Ma09_g06650, Ma04_g02930

Synthase activities (12):
Ma01_g17750, Ma09_g21400, Ma07_g10050, Ma01_g03500, Ma03_g03110, Ma03_g16630, Ma05_g00630, Ma11_g17040, Ma04_g25840, Ma06_g25980, Ma08_g28160, Ma04_g10170

Branching enzyme (6):
Ma06_g09170, Ma06_g15040, Ma04_g04720, Ma05_g18650, Ma06_g25390, Ma06_g09160

ISA1-ISA2 isoamylase-type debranching complex (1):
Ma09_g13520

MapMan bin: Carbohydrate metabolism > starch metabolism > biosynthesis
Identifier: 3.2.2
Parent bin: Carbohydrate metabolism > starch metabolism
Child terms with annotated genes: Carbohydrate metabolism > starch metabolism > biosynthesis > plastidial phosphoglucose isomerase (2); Carbohydrate metabolism > starch metabolism > biosynthesis > plastidial phosphoglucomutase (1); Carbohydrate metabolism > starch metabolism > biosynthesis > ADP-glucose pyrophosphorylase (7); Carbohydrate metabolism > starch metabolism > biosynthesis > starch synthase activities (12); Carbohydrate metabolism > starch metabolism > biosynthesis > starch branching enzyme (6); Carbohydrate metabolism > starch metabolism > biosynthesis > ISA1-ISA2 isoamylase-type starch debranching complex (1)
